Coenzyme metabolism > chlorophyll metabolism > chlorophyll biosynthesis > protochlorophyllide oxidoreductase (POR) activities
Helianthus annuus, MapMan bin assignment (PLAZA 5.0)

Identifier: 7.13.1.4
Parent bin: Coenzyme metabolism > chlorophyll metabolism > chlorophyll biosynthesis
Child terms with annotated genes: Coenzyme metabolism > chlorophyll metabolism > chlorophyll biosynthesis > protochlorophyllide oxidoreductase (POR) activities > light-dependent POR (5); Coenzyme metabolism > chlorophyll metabolism > chlorophyll biosynthesis > protochlorophyllide oxidoreductase (POR) activities > light-dependent POR chaperone (CPP1) (2)

Coenzyme metabolism > chlorophyll metabolism > chlorophyll biosynthesis > protochlorophyllide oxidoreductase (POR) activities > light-dependent POR (5):
- HanXRQChr17g0542691
- HanXRQChr11g0328371
- HanXRQChr05g0156741
- HanXRQChr09g0260041
- HanXRQChr17g0542671

Coenzyme metabolism > chlorophyll metabolism > chlorophyll biosynthesis > protochlorophyllide oxidoreductase (POR) activities > light-dependent POR chaperone (CPP1) (2):
- HanXRQChr05g0157771
- HanXRQChr14g0441631
